Gibberellin biosynthesis I (non C-3, non C-13 hydroxylation)

Organism: Manihot esculenta
Source: Plant Reactome R-MES-1119625; GO: gibberellin biosynthetic process (GO:0009686)

Inferred computationally, by protein orthology, from the curated rice pathway; names of forms and residue numbers follow that pathway's proteins.

Part of: Hormone signaling, transport, and metabolism

Steps in order:

Step 1: GA12+O2+alpha-ketoglutarate->GA15+CO2+succinate
Equation: GA12 + O2 + 2OG → GA15 + CO2 + SUCCA
Compartment: cytosol
Where:
  GA12 = gibberellin A12
  2OG = 2-oxoglutarate(2-)
  GA15 = gibberellin A15 (diacid form)
  SUCCA = succinate(2-)
Followed by: step 2

Step 2: GA15+alpha-ketoglutarate+O2->GA24+succinate+CO2+H2O
Equation: GA15 + 2OG + O2 → GA24 + SUCCA + CO2 + H2O
Compartment: cytosol
Enzyme or catalyst: gibberellin 20-oxidase, 2-oxoglutarate-dependent dioxygenase activity (EC 1.14.11)
Where:
  GA24 = gibberellin A24
  gibberellin 20-oxidase = any of Homologues of gibberellin 2-beta-dioxygenase 7 (LOC_OS07G01340.1), Homologues of oxidoreductase (LOC_OS01G09300.1)
  Homologues of gibberellin 2-beta-dioxygenase 7 (LOC_OS07G01340.1) = any of LOC110603500, LOC110601048, LOC110605095
  Homologues of oxidoreductase (LOC_OS01G09300.1) = any of LOC110603084, LOC110610309
Followed by: step 4, step 3

Step 3: GA24+O2+alpha-ketoglutarate->GA9+CO2+succinate
Equation: GA24 + O2 + 2OG → GA9 + CO2 + SUCCA
Compartment: cytosol
Where:
  GA9 = gibberellin A9

Step 4: GA24+O2+alpha-ketoglutarate->GA25+CO2+succinate
Equation: GA24 + O2 + 2OG → GA25 + CO2 + SUCCA
Compartment: cytosol
Where:
  GA25 = gibberellin A25

Genes (5): LOC110601048, LOC110603084, LOC110603500, LOC110605095, LOC110610309